5-phospho-alpha-D-ribose 1-diphosphate biosynthesis in Miniimonas arenae

Class: Metabolic intermediate biosynthesis. Proteins placed by automatic annotation (unreviewed entries).

Sub-pathway: 5-phospho-alpha-D-ribose 1-diphosphate from D-ribose 5-phosphate (route I)
Step 1 of 1: ribose-phosphate diphosphokinase (EC 2.7.6.1). Genes: prs (FH969_13895, A0A5C5B7T1)
  D-ribose 5-phosphate + ATP = 5-phospho-alpha-D-ribose 1-diphosphate + AMP + H(+) [RHEA:15609]
